One subsystem of Path2Models BMID000000141097, a genome-scale metabolic model of Haloarcula marismortui (strain ATCC 43049 / DSM 3752 / JCM 8966 / VKM B-1809): 2 reactions and 4 genes.
The model assigns no subsystems; reactions are grouped by the KEGG pathway of their KEGG reaction, so a group may be only a fragment of its pathway. Arrows are two-way because the pipeline did not curate directions.

- chorismate(2-) <=> isochorismate(2-) in the intracellular. chorismate hydroxymutase (EC 5.4.4.2, 5.4.99.6), encoded by RR_RS07700 or MetaCyc_GJDH_744_MONOMER. KEGG R01717.
- H2O + isochorismate(2-) <=> 2,3-dihydroxy-2,3-dihydrobenzoate + pyruvate in the intracellular. Isochorismate pyruvate-hydrolase (EC 3.3.2.1), encoded by MetaCyc_GJDH_2013_MONOMER or MetaCyc_GJDH_1895_MONOMER. KEGG R03037.

Genes: RR_RS07700, MetaCyc_GJDH_744_MONOMER, MetaCyc_GJDH_2013_MONOMER, MetaCyc_GJDH_1895_MONOMER

Subsystem: Biosynthesis of siderophore group nonribosomal peptides